Gut microbiome atlas model msp_1656: Phenylalanine metabolism
Organism: unclassified Lachnospiraceae (metagenomic species pangenome msp_1656)
4 reactions.
The model file names no subsystems; reactions are grouped by the subsystem or pathway that their identifiers have in BiGG, VMH, KEGG or MetaCyc, so a group may be only a fragment of its pathway.

1. acetaldehyde:NAD+ oxidoreductase (CoA-acetylating) (rxn00171), EC 1.2.1.10
   NAD + CoA + Acetaldehyde -> NADH + Acetyl-CoA + H+  (cytosol)

2. L-Phenylalanine carboxy-lyase (rxn00497), EC 4.1.1.28, 4.1.1.53
   L-Phenylalanine + H+ -> CO2 + Phenethylamine  (cytosol)

3. Succinyl-CoA:acetyl-CoA C-acyltransferase (rxn00598), EC 2.3.1.16, 2.3.1.174
   CoA + 3-Oxoadipyl-CoA -> Acetyl-CoA + Succinyl-CoA  (cytosol)

4. S-Adenosyl-L-methionine:caffeoyl-CoA 3-O-methyltransferase (rxn01426), EC 2.1.1.104
   S-Adenosyl-L-methionine + Caffeoyl-CoA -> S-Adenosyl-homocysteine + H+ + Feruloyl-CoA  (cytosol)